L-tryptophan degradation VI (via tryptamine)

Organism: Zea mays NC358
Source: MaizeGDB_E2P2_NC358 E2P2 pathway table (computationally predicted pathway/genome database)

Reaction steps:
1. L-tryptophan + H+ => tryptamine + CO2 (EC 4.1.1.28, 4.1.1.105; AROMATIC-L-AMINO-ACID-DECARBOXYLASE-RXN)
   no enzyme is linked to this step in the database
2. tryptamine + H2O + dioxygen => ammonium + (indol-3-yl)acetaldehyde + hydrogen peroxide (EC 1.4.3.4; RXN-1401)
   no enzyme is linked to this step in the database
3. (indol-3-yl)acetaldehyde + dioxygen + H2O => H+ + (indol-3-yl)acetate + hydrogen peroxide (EC 1.2.3.7; INDOLE-3-ACETALDEHYDE-OXIDASE-RXN)
   enzyme: indole-3-acetaldehyde oxidase, encoded by Zm00037ab043170, Zm00037ab060290, Zm00037ab060320, Zm00037ab060340, Zm00037ab147740, Zm00037ab215520, Zm00037ab226210, Zm00037ab226220, Zm00037ab304980, Zm00037ab309220

Genes (10): Zm00037ab043170, Zm00037ab060290, Zm00037ab060320, Zm00037ab060340, Zm00037ab147740, Zm00037ab215520, Zm00037ab226210, Zm00037ab226220, Zm00037ab304980, Zm00037ab309220

Identifier: PWY-3181
Pathway class: Alkaloid Biosynthesis; Nitrogen-Containing Secondary Compound Biosynthesis; L-tryptophan Degradation
Linked pathways: tryptamine -> tryptamine + secologanin <=> 3-α(S)-strictosidine + H2O
Evidence in the reference record: experimental
References: PMID 4036551

Summary (from the reference record of this pathway):
Tryptamine is an important molecule in eukaryotes. In mammals, tryptamine is an endogenous neuroactive metabolite of tryptophan, with behavioral, physiological and pharmacological effects [PMID 8098507]. In plants, tryptamine is a merging point of primary and secondary metabolism. Tryptamine, which is derived from tryptophan by the action of tryptophan decarboxylase, provides the indole unit of monoterpenoid-indole and derived alkaloids, many of which are psychoactive [PMID 8868227, 9490777]. Tryptophan decarboxylase has been cloned from Catharanthus roseus, and overexpressed in Nicotiana tabacum; it resulted in high tryptamine levels, and resistance to whitefly [PMID 12228625]. The pathway is widely spread in plants and fungi [PMID 8868227], but little information is available about tryptamine in bacterial metabolism. Mitoma and Udenfriend [PMID 14423022] have demonstrated that strains of Streptococcus faecalis possess tryptophan decarboxylase activity, transforming tryptophan to tryptamine. However, since their enzyme preparation also had tyrosine and phenylalanine decarboxylase activity, and taking into account the very high Km that enzyme had for tryptophan (13 mM), they were not sure whether tryptophan decarboxylation in that organism was a result of a distinct enzyme or an activity of aromatic L-amino acid decarboxylase (EC 4.1.1.28). Perley and Stowe [PMID 4960870] demonstrated production of tryptamine from tryptophan by Bacillus cereus strain KVT. The enzyme required pyridoxal phosphate as a cofactor, and had an optimum pH of 8.0. Buki et al [PMID 4036551] isolated and partially purified a tryptophan decarboxylase from another Bacillus strain. Nakazawa et al detected an aromatic L-amino acid decarboxylase in several bacterial species, which was highly active against tryptophan, forming tryptamine [PMID 4441405]. The highest activity was detected in several Micrococcus species. The carboxylase was produced constitutively, but was repressed by high concentrations of tryptamine. It has been suggested that the soil bacterium Azospirillum brasilense, which lives in association with the roots of grasses and cereals, possesses a pathway for the production of IAA from tryptophan via tryptamine [PMID 11129057]. The organism was able to convert tryptamine, which was added to the growth medium, to IAA, but no enzyme has been identified.
